EMBL GEMs Mycobacterium sinense 852014 51077 SCH5608930 a: Anaplerotic Reactions
Organism: Mycobacterium sinense 852014 51077 SCH5608930 a
7 reactions and 6 genes.
The model file names no subsystems; reactions are grouped by the subsystem or pathway that their identifiers have in BiGG, VMH, KEGG or MetaCyc, so a group may be only a fragment of its pathway.

1. Isocitrate lyase (ICL), EC 4.1.3.1
   Isocitrate => Glyoxylate + Succinate  (cytosol)
   Genes: WP_064854909.1

2. Malate synthase (MALS), EC 2.3.3.9
   Acetyl-CoA + Glyoxylate + H2O => CoA + H+ + L-Malate  (cytosol)
   Genes: WP_064856606.1

3. Malic enzyme (NAD) (ME1), EC 1.1.1.39
   L-Malate + NAD+ => CO2 + NADH + Pyruvate  (cytosol)
   Genes: WP_064854584.1

4. Malic enzyme (NADP) (ME2), EC 1.1.1.40
   L-Malate + NADP+ => CO2 + NADPH + Pyruvate  (cytosol)
   Genes: WP_064854584.1

5. Inorganic diphosphatase (PPA), EC 3.6.1.1
   H2O + Diphosphate => H+ + 2 Phosphate  (cytosol)
   Genes: WP_064856045.1 or WP_064857039.1

6. Inorganic triphosphatase (PPA2), EC 3.6.1.25
   H2O + Inorganic triphosphate => H+ + Phosphate + Diphosphate  (cytosol)
   Genes: WP_064857039.1

7. Phosphoenolpyruvate carboxykinase (PPCK), EC 4.1.1.49
   ATP + Oxaloacetate => ADP + CO2 + Phosphoenolpyruvate  (cytosol)
   Genes: WP_064857001.1